L-kynurenine degradation in Roseobacter cerasinus

Class: Amino-acid degradation. Proteins placed by automatic annotation (unreviewed entries).

Sub-pathway: L-alanine and anthranilate from L-kynurenine
Step 1 of 1: kynureninase (EC 3.7.1.3). Genes: kynU (So717_31360, A0A640VT47)
  L-kynurenine + H2O = anthranilate + L-alanine + H(+) [RHEA:16813]
  3-hydroxy-L-kynurenine + H2O = 3-hydroxyanthranilate + L-alanine + H(+) [RHEA:25143]
